Organism: Oryza sativa Kitaake
Source: MapMan bin assignment (PLAZA 5.0)

Genes assigned to this bin (6):
OsKitaake08g005400, OsKitaake02g043550, OsKitaake03g398200, OsKitaake08g065900, OsKitaake03g088800, OsKitaake03g241374

MapMan bin: Solute transport > carrier-mediated transport > DMT superfamily > NST-TPT group > nucleotide sugar transporter (GONST1/2/3/4)
Identifier: 24.2.1.1.4
Parent bin: Solute transport > carrier-mediated transport > DMT superfamily > NST-TPT group
